L-proline degradation into L-glutamate in Pseudoduganella lurida

Class: Amino-acid degradation. Proteins placed by automatic annotation (unreviewed entries).

Sub-pathway: L-glutamate from L-proline
Step 2 of 2: L-glutamate gamma-semialdehyde dehydrogenase (EC 1.2.1.88); proline dehydrogenase (EC 1.5.5.2). Genes: IP91_03708 (A0A562R346)
  L-glutamate 5-semialdehyde + NAD(+) + H2O = L-glutamate + NADH + 2 H(+) [RHEA:30235]
  L-proline + a quinone = (S)-1-pyrroline-5-carboxylate + a quinol + H(+) [RHEA:23784]
